Valine, leucine, and isoleucine metabolism in Blastochloris viridis ATCC 19567
Subsystem of EMBL GEMs Blastochloris viridis ATCC 19567, a genome-scale metabolic model of Blastochloris viridis ATCC 19567. It holds 18 reactions and 15 genes.
The model file names no subsystems; reactions are grouped by the subsystem or pathway that their identifiers have in BiGG, VMH, KEGG or MetaCyc, so a group may be only a fragment of its pathway.

reaction | equation | compartment | EC | gene rule | PMID
3-hydroxyisobutyryl-CoA hydrolase | H2O + (S)-3-Hydroxyisobutyryl-CoA => CoA + H+ + 3-Hydroxy-2-methylpropanoate | cytosol | 3.1.2.4 | WP_055036970.1 | -
3-hydroxyisobutyrate dehydrogenase | NAD+ + 3-Hydroxy-2-methylpropanoate => H+ + NADH + (S)-Methylmalonate semialdehyde | cytosol | 1.1.1.35 | WP_055036542.1 | -
Acetolactate synthase | H+ + 2 Pyruvate => (S)-2-Acetolactate + CO2 | cytosol | 2.2.1.6 | WP_055038309.1 and WP_055038310.1 | -
Ketol-acid reductoisomerase (2,3-dihydroxy-3-methylbutanoate) | (R)-2,3-Dihydroxy-3-methylbutanoate + NADP+ <=> (S)-2-Acetolactate + H+ + NADPH | cytosol | 1.1.1.86 | WP_055038308.1 | -
Acyl CoA dehydrogenase  isobutyryl CoA | O2 + 2 Isobutyryl-CoA => 2 H2O + 2 2-Methylprop-2-enoyl-CoA | cytosol | 1.3.99.2 | WP_055038181.1 | -
Dihydroxy-acid dehydratase (2,3-dihydroxy-3-methylbutanoate) | (R)-2,3-Dihydroxy-3-methylbutanoate => 3-Methyl-2-oxobutanoate + H2O | cytosol | 4.2.1.9 | WP_055038655.1 | -
2-isopropylmalate synthase | 3-Methyl-2-oxobutanoate + Acetyl-CoA + H2O => 3-Carboxy-3-hydroxy-4-methylpentanoate + CoA + H+ | cytosol | 2.3.3.13 | WP_055036524.1 or WP_055038250.1 | -
2-isopropylmalate hydratase | 2-Isopropylmaleate + H2O <=> 3-Carboxy-3-hydroxy-4-methylpentanoate | cytosol | 4.2.1.33 | WP_055036043.1 or (WP_055035983.1 and WP_055036043.1) | -
Valine transaminase | 2-Oxoglutarate + L-Valine <=> 3-Methyl-2-oxobutanoate + L-Glutamate | cytosol | 2.6.1.6 | WP_055037858.1 | -
Isoleucine transaminase | 2-Oxoglutarate + L-Isoleucine <=> (S)-3-Methyl-2-oxopentanoate + L-Glutamate | cytosol | 2.6.1.42 | WP_055037858.1 | -
Leucine transaminase (irreversible) | 4-Methyl-2-oxopentanoate + L-Glutamate => 2-Oxoglutarate + L-Leucine | cytosol | 2.6.1.67 | WP_055037858.1 | -
3-isopropylmalate dehydrogenase | 3-Carboxy-2-hydroxy-4-methylpentanoate + NAD+ => 3-Carboxy-4-methyl-2-oxopentanoate + H+ + NADH | cytosol | 1.1.1.85 | WP_055038540.1 | -
2-Oxo-4-methyl-3-carboxypentanoate decarboxylation | 3-Carboxy-4-methyl-2-oxopentanoate + H+ => 4-Methyl-2-oxopentanoate + CO2 | cytosol | 1.1.1.85 | none (spontaneous) | -
3-isopropylmalate dehydratase | 3-Carboxy-2-hydroxy-4-methylpentanoate <=> 2-Isopropylmaleate + H2O | cytosol | 4.2.1.33 | WP_055036043.1 or (WP_055035983.1 and WP_055036043.1) | -
L-threonine deaminase | L-Threonine => 2-Oxobutanoate + Ammonium | cytosol | 4.3.1.19 | WP_055038683.1 or WP_055038912.1 | -
2-aceto-2-hydroxybutanoate synthase | 2-Oxobutanoate + H+ + Pyruvate => (S)-2-Aceto-2-hydroxybutanoate + CO2 | cytosol | 2.2.1.6 | WP_055038309.1 and WP_055038310.1 | -
Ketol-acid reductoisomerase (2-Acetolactate) | (S)-2-Aceto-2-hydroxybutanoate + H+ + NADPH <=> (R)-2,3-Dihydroxy-3-methylpentanoate + NADP+ | cytosol | 1.1.1.86 | WP_055038308.1 | -
Dihydroxy-acid dehydratase (2,3-dihydroxy-3-methylpentanoate) | (R)-2,3-Dihydroxy-3-methylpentanoate => (S)-3-Methyl-2-oxopentanoate + H2O | cytosol | 4.2.1.9 | WP_055038655.1 | -